Polyunsaturated fatty acid biosynthesis in Pteropus vampyrus

Class: Lipid metabolism. Proteins placed by automatic annotation (unreviewed entries).

Member: very-long-chain 3-oxoacyl-CoA synthase (EC 2.3.1.199). Genes: ELOVL2 (A0A6P3QWG0), ELOVL3 (A0A6P3RH01)
  a very-long-chain acyl-CoA + malonyl-CoA + H(+) = a very-long-chain 3-oxoacyl-CoA + CO2 + CoA [RHEA:32727]
Member: very-long-chain 3-oxoacyl-CoA synthase (EC 2.3.1.199). Genes: ELOVL5 (A0A6P3RAV5)
  a very-long-chain acyl-CoA + malonyl-CoA + H(+) = a very-long-chain 3-oxoacyl-CoA + CO2 + CoA [RHEA:32727]
  (5Z,8Z,11Z,14Z)-eicosatetraenoyl-CoA + malonyl-CoA + H(+) = (7Z,10Z,13Z,16Z)-3-oxodocosatetraenoyl-CoA + CO2 + CoA [RHEA:36475]
  (9Z)-octadecenoyl-CoA + malonyl-CoA + H(+) = 3-oxo-(11Z)-eicosenoyl-CoA + CO2 + CoA [RHEA:36511]
  (9Z,12Z)-octadecadienoyl-CoA + malonyl-CoA + H(+) = (11Z,14Z)-3-oxoicosa-11,14-dienoyl-CoA + CO2 + CoA [RHEA:36503]
  (9Z,12Z,15Z)-octadecatrienoyl-CoA + malonyl-CoA + H(+) = (11Z,14Z,17Z)-3-oxoeicosatrienoyl-CoA + CO2 + CoA [RHEA:36523]
  (6Z,9Z,12Z,15Z)-octadecatetraenoyl-CoA + malonyl-CoA + H(+) = 3-oxo-(8Z,11Z,14Z,17Z)-eicosatetraenoyl-CoA + CO2 + CoA [RHEA:35391]
  (9Z)-hexadecenoyl-CoA + malonyl-CoA + H(+) = 3-oxo-(11Z)-octadecenoyl-CoA + CO2 + CoA [RHEA:39675]
  (6Z,9Z,12Z)-octadecatrienoyl-CoA + malonyl-CoA + H(+) = 3-oxo-(8Z,11Z,14Z)-eicosatrienoyl-CoA + CO2 + CoA [RHEA:35379]
  (11Z)-octadecenoyl-CoA + malonyl-CoA + H(+) = 3-oxo-(13Z)-eicosenoyl-CoA + CO2 + CoA [RHEA:39679]
Member: very-long-chain 3-oxoacyl-CoA synthase (EC 2.3.1.199). Genes: ELOVL5 (A0A6P3R976)
  a very-long-chain acyl-CoA + malonyl-CoA + H(+) = a very-long-chain 3-oxoacyl-CoA + CO2 + CoA [RHEA:32727]
  (5Z,8Z,11Z,14Z)-eicosatetraenoyl-CoA + malonyl-CoA + H(+) = (7Z,10Z,13Z,16Z)-3-oxodocosatetraenoyl-CoA + CO2 + CoA [RHEA:36475]
  (9Z)-octadecenoyl-CoA + malonyl-CoA + H(+) = 3-oxo-(11Z)-eicosenoyl-CoA + CO2 + CoA [RHEA:36511]
  (9Z,12Z)-octadecadienoyl-CoA + malonyl-CoA + H(+) = (11Z,14Z)-3-oxoicosa-11,14-dienoyl-CoA + CO2 + CoA [RHEA:36503]
  (9Z,12Z,15Z)-octadecatrienoyl-CoA + malonyl-CoA + H(+) = (11Z,14Z,17Z)-3-oxoeicosatrienoyl-CoA + CO2 + CoA [RHEA:36523]
  (11Z)-octadecenoyl-CoA + malonyl-CoA + H(+) = 3-oxo-(13Z)-eicosenoyl-CoA + CO2 + CoA [RHEA:39679]
  (9Z)-hexadecenoyl-CoA + malonyl-CoA + H(+) = 3-oxo-(11Z)-octadecenoyl-CoA + CO2 + CoA [RHEA:39675]
  (6Z,9Z,12Z)-octadecatrienoyl-CoA + malonyl-CoA + H(+) = 3-oxo-(8Z,11Z,14Z)-eicosatrienoyl-CoA + CO2 + CoA [RHEA:35379]
  (6Z,9Z,12Z,15Z)-octadecatetraenoyl-CoA + malonyl-CoA + H(+) = 3-oxo-(8Z,11Z,14Z,17Z)-eicosatetraenoyl-CoA + CO2 + CoA [RHEA:35391]
Member: acyl-CoA (8-3)-desaturase (EC 1.14.19.44). Genes: FADS1 (A0A6P3R2B5)
  (8Z,11Z,14Z,17Z)-eicosatetraenoyl-CoA + 2 Fe(II)-[cytochrome b5] + O2 + 2 H(+) = (5Z,8Z,11Z,14Z,17Z)-eicosapentaenoyl-CoA + 2 Fe(III)-[cytochrome b5] + 2 H2O [RHEA:46420]
  (8Z,11Z,14Z)-eicosatrienoyl-CoA + 2 Fe(II)-[cytochrome b5] + O2 + 2 H(+) = (5Z,8Z,11Z,14Z)-eicosatetraenoyl-CoA + 2 Fe(III)-[cytochrome b5] + 2 H2O [RHEA:46424]
  (11E)-octadecenoyl-CoA + 2 Fe(II)-[cytochrome b5] + O2 + 2 H(+) = (5Z,11E)-octadecadienoyl-CoA + 2 Fe(III)-[cytochrome b5] + 2 H2O [RHEA:46060]
Member: acyl-CoA 6-desaturase (EC 1.14.19.3). Genes: FADS2 (A0A6P3QLI8)
  (9Z,12Z)-octadecadienoyl-CoA + 2 Fe(II)-[cytochrome b5] + O2 + 2 H(+) = (6Z,9Z,12Z)-octadecatrienoyl-CoA + 2 Fe(III)-[cytochrome b5] + 2 H2O [RHEA:47140]
  (9Z,12Z,15Z)-octadecatrienoyl-CoA + 2 Fe(II)-[cytochrome b5] + O2 + 2 H(+) = (6Z,9Z,12Z,15Z)-octadecatetraenoyl-CoA + 2 Fe(III)-[cytochrome b5] + 2 H2O [RHEA:47144]
  (9Z,12Z,15Z,18Z,21Z)-tetracosapentaenoyl-CoA + 2 Fe(II)-[cytochrome b5] + O2 + 2 H(+) = (6Z,9Z,12Z,15Z,18Z,21Z)-tetracosahexaenoyl-CoA + 2 Fe(III)-[cytochrome b5] + 2 H2O [RHEA:36999]
  (11Z,14Z,17Z)-eicosatrienoyl-CoA + 2 Fe(II)-[cytochrome b5] + O2 + 2 H(+) = (8Z,11Z,14Z,17Z)-eicosatetraenoyl-CoA + 2 Fe(III)-[cytochrome b5] + 2 H2O [RHEA:39571]
  (11Z,14Z)-eicosadienoyl-CoA + 2 Fe(II)-[cytochrome b5] + O2 + 2 H(+) = (8Z,11Z,14Z)-eicosatrienoyl-CoA + 2 Fe(III)-[cytochrome b5] + 2 H2O [RHEA:39567]
  (11E)-octadecenoyl-CoA + 2 Fe(II)-[cytochrome b5] + O2 + 2 H(+) = (6Z,11E)-octadecadienoyl-CoA + 2 Fe(III)-[cytochrome b5] + 2 H2O [RHEA:46064]
Other members. Genes: LOC105304785 (A0A6P3RPC1)
